# Phosphonate and phosphinate metabolism - Malassezia sympodialis
KEGG pathway msym00440
Organism: Malassezia sympodialis (Eukaryotes > Fungi > Basidiomycetes > Malasseziomycetes)
Derived from the reference map by orthology, which does not show that the pathway is active here.
Class: Metabolism > Metabolism of other amino acids

## Reactions
- CMP-2-aminoethylphosphonate => Diacylglyceryl-2-aminoethylphosphonate. CMP-2-aminoethylphosphonate + 1,2-Diacyl-sn-glycerol <=> CMP + Diacylglyceryl-2-aminoethylphosphonate (R04920, EC 2.7.8.1). Catalysed by ethanolaminephosphotransferase: MSY001_0241.
- N-Trimethyl-2-aminoethylphosphonate => CMP-N-trimethyl-2-aminoethylphosphonate. CTP + N-Trimethyl-2-aminoethylphosphonate <=> Diphosphate + CMP-N-trimethyl-2-aminoethylphosphonate (R02590, EC 2.7.7.15). Catalysed by choline-phosphate cytidylyltransferase: MSY001_2642.
